MapMan bin: Cell cycle organisation > organelle division > plastid division > dynamin-like protein (ARC5)
Species: Olea europaea
Database: MapMan bin assignment (PLAZA 5.0)
Identifier: 13.6.1.3
Parent bin: Cell cycle organisation > organelle division > plastid division

Genes assigned to this bin (4):
- Oeu055067.1
- Oeu047373.1
- Oeu047374.1
- Oeu037204.1
